Organism: Balnearium lithotrophicum. Proteins placed by automatic annotation (unreviewed entries).

Sub-pathway: L-seryl-tRNA(Sec) from L-serine and tRNA(Sec)
Step 1 of 1: serine--tRNA ligase (EC 6.1.1.11). Genes: serS (SAMN06269117_10283, A0A521AR25)
  tRNA(Ser) + L-serine + ATP = L-seryl-tRNA(Ser) + AMP + diphosphate + H(+) [RHEA:12292]
  tRNA(Sec) + L-serine + ATP = L-seryl-tRNA(Sec) + AMP + diphosphate + H(+) [RHEA:42580]

Sub-pathway: selenocysteinyl-tRNA(Sec) from L-seryl-tRNA(Sec) (bacterial route)
Step 1 of 1: L-seryl-tRNA(Sec) selenium transferase (EC 2.9.1.1). Genes: selA (SAMN06269117_101124, A0A521AHI1)
  L-seryl-tRNA(Sec) + selenophosphate + H(+) = L-selenocysteinyl-tRNA(Sec) + phosphate [RHEA:22728]

Pathway: selenocysteinyl-tRNA(Sec) biosynthesis (aminoacyl-trna biosynthesis) in Balnearium lithotrophicum.
